Protoporphyrin-IX biosynthesis in Pontibacter flavimaris

Class: Porphyrin-containing compound metabolism. Proteins placed by automatic annotation (unreviewed entries).

Sub-pathway: 5-aminolevulinate from L-glutamyl-tRNA(Glu)
Step 1 of 2: glutamyl-tRNA reductase (EC 1.2.1.70). Genes: hemA (A3841_19130, A0A1Q5PE28), hemA (A3841_12750, A0A1Q5PER6)
  (S)-4-amino-5-oxopentanoate + tRNA(Glu) + NADP(+) = L-glutamyl-tRNA(Glu) + NADPH + H(+) [RHEA:12344]
Step 2 of 2: glutamate-1-semialdehyde 2,1-aminomutase (EC 5.4.3.8). Genes: hemL (A3841_09560, A0A1Q5PGE1)
  (S)-4-amino-5-oxopentanoate = 5-aminolevulinate [RHEA:14265]

Sub-pathway: coproporphyrinogen-III from 5-aminolevulinate
Step 1 of 4: porphobilinogen synthase (EC 4.2.1.24). Genes: A3841_12305 (A0A1Q5PG88)
  2 5-aminolevulinate = porphobilinogen + 2 H2O + H(+) [RHEA:24064]
Step 4 of 4: uroporphyrinogen decarboxylase (EC 4.1.1.37). Genes: hemE (A3841_02435, A0A1Q5PB04)
  uroporphyrinogen III + 4 H(+) = coproporphyrinogen III + 4 CO2 [RHEA:19865]

Sub-pathway: protoporphyrinogen-IX from coproporphyrinogen-III (AdoMet route)
Step 1 of 1: coproporphyrinogen dehydrogenase (EC 1.3.98.3). Genes: A3841_06505 (A0A1Q5P970)
  coproporphyrinogen III + 2 S-adenosyl-L-methionine = protoporphyrinogen IX + 2 5'-deoxyadenosine + 2 L-methionine + 2 CO2 [RHEA:15425]

Sub-pathway: protoporphyrin-IX from protoporphyrinogen-IX
Step 1 of 1. Genes: A3841_06515 (A0A1Q5P962)
  protoporphyrinogen IX + 3 A = protoporphyrin IX + 3 AH2 [RHEA:62000]
